A KEGG organism pathway
Organism: Ichthyobacterium seriolicida (Prokaryotes > Bacteria > Bacteroidota > Ichthyobacterium)
Derived from the reference map by orthology, which does not show that the pathway is active here.
Only part of this genome's gene assignments is listed here.

## Reactions
  D-Glucose 1-phosphate <=> D-Glucose 6-phosphate (R08639, EC 5.4.2.2). Catalysed by phosphoglucomutase: JBKA6_0544.
  D-Glucose 6-phosphate <=> D-Fructose 6-phosphate (R00771, EC 5.3.1.9). Catalysed by glucose-6-phosphate isomerase: JBKA6_0597.

The pathway described above: Starch and sucrose metabolism - Ichthyobacterium seriolicida
KEGG pathway ise00500
Class: Metabolism > Carbohydrate metabolism
